# Protein modification > lipidation > Cys-linked S-acylation > group-C protein S-acyltransferase activities

Organism: Spirodela polyrhiza
Source: MapMan bin assignment (MapMan store resource 545)

Protein modification > lipidation > Cys-linked S-acylation > group-C protein S-acyltransferase activities > protein S-acyltransferase (PAT18) (1):
- spipo27g0008100

Protein modification > lipidation > Cys-linked S-acylation > group-C protein S-acyltransferase activities > protein S-acyltransferase (PAT19-21) (2):
spipo8g0019000, spipo1g0053900

Protein modification > lipidation > Cys-linked S-acylation > group-C protein S-acyltransferase activities > protein S-acyltransferase (PAT22) (3):
- spipo2g0091200
- spipo24g0008200
- spipo3g0105800

Identifier: 18.3.3.3
Parent bin: Protein modification > lipidation > Cys-linked S-acylation
Child terms with annotated genes: Protein modification > lipidation > Cys-linked S-acylation > group-C protein S-acyltransferase activities > protein S-acyltransferase (PAT18) (1); Protein modification > lipidation > Cys-linked S-acylation > group-C protein S-acyltransferase activities > protein S-acyltransferase (PAT19-21) (2); Protein modification > lipidation > Cys-linked S-acylation > group-C protein S-acyltransferase activities > protein S-acyltransferase (PAT22) (3)
